Pantothenate/CoA biosynthesis in Candidatus Uhrbacteria bacterium

Genome GCA_016699205.1 (Other_Bacteria); 1 of 13 orthologous groups present.

- CoaE, Dephospho-CoA kinase (COG0237; EC 2.7.1.24): IPH19_04385 (QQR60618.1, 188 aa)
  3'-dephospho-CoA + ATP = ADP + CoA + H(+)
Not found in this genome: PanB (COG0413), PanE (COG1893), PanD (COG0853), GadA (COG0076), PanC (COG0414), aPPS (COG1701), CoaA (COG1072), PanK (COG5146), PoK (COG1829), CoaBC (COG0452), CoaD (COG0669), CAB4 (COG1019)
